# celecoxib pharmacodynamics pathway

Organism: Chlorocebus sabaeus
Source: Rat Genome Database Pathway Ontology annotations
Evidence codes: ISO sequence orthology

The pathway of celecoxib-target interaction and of the biochemical or physiological responses to drug. Celecoxib is a selective inhibitor of cyclooxygenase 2 used for the treatment of osteoarthritis and rheumatoid arthritis. Genetic variations can cause differences in the response of the organism to the drug.

Genes annotated directly: ISO from SMPDB (30):
CYP2C8, PTGIS, CYP3A4, ALOX12, CYP2E1, EPHX2, PRXL2B, ALOX15B, CYP2D6, CYP2B6, PTGDS, CYP2J2, CYP2C9, ALOX5, GGT1, LOC103218526, CYP4F3, PLA2G4B, GPX1, CYP2U1, PTGS2, TBXAS1, PTGS1, LTC4S, PTGES,
LTA4H, CYP4F8, ALOX12B, AKR1C3, ALOX15

Identifier: PW:0000763
Parent terms: is a celecoxib drug pathway
